AGORA2 Klebsiella oxytoca ERR2221335: Biotin metabolism
Organism: Klebsiella oxytoca ERR2221335
7 reactions and 13 genes.
Reactions are grouped by the subsystem they have in other AGORA2 strains.

- L-alanine + proton + Pimeloyl-CoA <=> 8-Amino-7-oxononanoate + Carbon dioxide + Coenzyme A in the cytoplasm. 8-amino-7-oxononanoate synthase (EC 2.3.1.47), encoded by ERR2221335.contigs.RAST.CDS.1768.
- 8-Amino-7-oxononanoate + S-Adenosyl-L-methionine <=> S-Adenosyl-4-methylthio-2-oxobutanoate + 7,8-Diaminononanoate in the cytoplasm. adenosylmethionine-8-amino-7-oxononanoate transaminase (EC 2.6.1.62), encoded by ERR2221335.contigs.RAST.CDS.1766 or ERR2221335.contigs.RAST.CDS.461.
- ATP + Carbon dioxide + 7,8-Diaminononanoate => ADP + Dethiobiotin + 3 proton + hydrogenphosphate in the cytoplasm. dethiobiotin synthase (EC 6.3.3.3), encoded by ERR2221335.contigs.RAST.CDS.1770 or ERR2221335.contigs.RAST.CDS.5267.
- S-Adenosyl-L-methionine + Dethiobiotin + Sulfur => Biotin + 5-Deoxyadenosine + proton + L-methionine in the cytoplasm. Biotin synthase (EC 2.8.1.6), encoded by ERR2221335.contigs.RAST.CDS.1767.
- d-biotin d-sulfoxide + proton + Nicotinamide adenine dinucleotide - reduced => Biotin + Water + Nicotinamide adenine dinucleotide in the cytoplasm. Biotin sulfoxide reductase (EC 1.-.-.-), encoded by ERR2221335.contigs.RAST.CDS.1604 or ERR2221335.contigs.RAST.CDS.1287.
- d-biotin d-sulfoxide + proton + Nicotinamide adenine dinucleotide phosphate - reduced => Biotin + Water + Nicotinamide adenine dinucleotide phosphate in the cytoplasm. Biotin sulfoxide reductase (EC 1.-.-.-), encoded by ERR2221335.contigs.RAST.CDS.1287 or ERR2221335.contigs.RAST.CDS.1604.
- Holocarboxylase (biotin covalent bound to Lys residue of apoC) + ATP + Bicarbonate => ADP + Carboxybiotin-carboxyl-carrier protein + proton + hydrogenphosphate in the cytoplasm. biotin-carboxyl-carrier-protein:carbon-dioxide ligase (ADP-forming), encoded by (ERR2221335.contigs.RAST.CDS.1205 or ERR2221335.contigs.RAST.CDS.1967) and unknown gene and (ERR2221335.contigs.RAST.CDS.1966 or ERR2221335.contigs.RAST.CDS.1206) and ERR2221335.contigs.RAST.CDS.13.

Genes: ERR2221335.contigs.RAST.CDS.1766, ERR2221335.contigs.RAST.CDS.461, ERR2221335.contigs.RAST.CDS.1768, ERR2221335.contigs.RAST.CDS.1604, ERR2221335.contigs.RAST.CDS.1287, ERR2221335.contigs.RAST.CDS.1205, ERR2221335.contigs.RAST.CDS.1967, ERR2221335.contigs.RAST.CDS.1966, ERR2221335.contigs.RAST.CDS.1206, ERR2221335.contigs.RAST.CDS.13, ERR2221335.contigs.RAST.CDS.1767, ERR2221335.contigs.RAST.CDS.1770, ERR2221335.contigs.RAST.CDS.5267